Nitrogen metabolism in Zootermopsis nevadensis

Class: Energy metabolism. Proteins placed by automatic annotation (unreviewed entries).

Member: glutamate synthase (NADH) (EC 1.4.1.14). Genes: L798_14233 (A0A067QZK1)
  2 L-glutamate + NAD(+) = L-glutamine + 2-oxoglutarate + NADH + H(+) [RHEA:13753]
